# Other glycan degradation - Burkholderia pyrrocinia
KEGG pathway bpyr00511
Organism: Burkholderia pyrrocinia (Prokaryotes > Bacteria > Betaproteobacteria > Burkholderia)
Derived from the reference map by orthology, which does not show that the pathway is active here.
Class: Metabolism > Glycan biosynthesis and metabolism

Genes:
  ABD05_04140: beta-N-acetylhexosaminidase [K12373; EC 3.2.1.52]
  ABD05_29485: beta-mannosidase [K01192; EC 3.2.1.25]
